L-valine biosynthesis in Phocaeicola dorei CL02T12C06

Class: Amino-acid biosynthesis. Proteins placed by automatic annotation (unreviewed entries).

Sub-pathway: L-valine from pyruvate
Step 1 of 4: acetolactate synthase (EC 2.2.1.6). Genes: HMPREF1064_00679 (I8WMN5), HMPREF1064_00680 (I9RAI5)
  2 pyruvate + H(+) = (2S)-2-acetolactate + CO2 [RHEA:25249]
Step 3 of 4: dihydroxy-acid dehydratase (EC 4.2.1.9). Genes: ilvD (HMPREF1064_00681, I9FYX5)
  (2R,3R)-2,3-dihydroxy-3-methylpentanoate = (S)-3-methyl-2-oxopentanoate + H2O [RHEA:27694]
  (2R)-2,3-dihydroxy-3-methylbutanoate = 3-methyl-2-oxobutanoate + H2O [RHEA:24809]
Step 4 of 4: branched-chain-amino-acid transaminase (EC 2.6.1.42). Genes: HMPREF1064_04432 (I9F379)
  L-leucine + 2-oxoglutarate = 4-methyl-2-oxopentanoate + L-glutamate [RHEA:18321]
  L-valine + 2-oxoglutarate = 3-methyl-2-oxobutanoate + L-glutamate [RHEA:24813]
  L-isoleucine + 2-oxoglutarate = (S)-3-methyl-2-oxopentanoate + L-glutamate [RHEA:24801]

Not placed at a step:
Other members. Genes: HMPREF1064_00677 (I8WKL8)
